EMBL GEMs Celeribacter marinus IMCC 12053: Other Amino Acid Metabolism
Organism: Celeribacter marinus IMCC 12053
3 reactions and 4 genes.
The model file names no subsystems; reactions are grouped by the subsystem or pathway that their identifiers have in BiGG, VMH, KEGG or MetaCyc, so a group may be only a fragment of its pathway.

1. Choline dehydrogenase (CHOLD), EC 1.1.1.1
   Choline + Nicotinamide adenine dinucleotide => Betaine aldehyde + H+ + Nicotinamide adenine dinucleotide - reduced  (cytosol)
   Genes: WP_062214965.1 or WP_062215072.1 or WP_062217867.1

2. D amino acid oxidase (DALAOX), EC 1.4.3.3
   D-Alanine + H2O + O2 => Hydrogen peroxide + Ammonium + Pyruvate  (cytosol)
   Genes: WP_062221040.1

3. G glutamyltransferase (GTMLT), EC 2.3.2.2
   L-Alanine + Reduced glutathione => Cys-Gly + 5 L Glutamyl L alanine  (cytosol)

Genes: WP_062214965.1, WP_062215072.1, WP_062217867.1, WP_062221040.1